Organism: Solanum tuberosum
Source: MapMan bin assignment (PLAZA 5.0)

Genes assigned to this bin (2):
- LOC102597070 (inositol phosphorylceramide glucuronosyltransferase 1-like)
- LOC102590476 (inositol phosphorylceramide glucuronosyltransferase 1-like)

MapMan bin: Lipid metabolism > sphingolipid biosynthesis > glycosylinositol phosphorylceramide (GIPC) biosynthesis > inositol phosphorylceramide glucuronosyltransferase (IPUT1)
Identifier: 5.4.14.2
Parent bin: Lipid metabolism > sphingolipid biosynthesis > glycosylinositol phosphorylceramide (GIPC) biosynthesis
